Degradation of flavonoids - Phaeobacter piscinae
KEGG pathway ppic00946
Organism: Phaeobacter piscinae (Prokaryotes > Bacteria > Alphaproteobacteria > Phaeobacter)
The steps and any description are KEGG's general ones. This genome's genes are matched to them by orthology.
Class: Metabolism > Biosynthesis of other secondary metabolites

Reactions:
  Daidzin => Daidzein. Daidzin + H2O <=> Daidzein + beta-D-Glucose (R13051, EC 3.2.1.21). Catalysed by beta-glucosidase: bglA (PhaeoP14_00705).
  Genistin => Genistein. Genistin + H2O <=> Genistein + beta-D-Glucose (R13052, EC 3.2.1.21). Catalysed by beta-glucosidase: bglA.
  Isoquercitrin => Quercetin. Isoquercitrin + H2O <=> Quercetin + beta-D-Glucose (R13065, EC 3.2.1.21). Catalysed by beta-glucosidase: bglA.
  Naringenin 7-O-beta-D-glucoside => Naringenin. Naringenin 7-O-beta-D-glucoside + H2O <=> Naringenin + beta-D-Glucose (R13081, EC 3.2.1.21). Catalysed by beta-glucosidase: bglA.
